A KEGG organism pathway
Organism: Thiomicrolovo sulfuroxydans (Prokaryotes > Bacteria > Campylobacterota > Thiomicrolovo)
Derived from the reference map by orthology, which does not show that the pathway is active here.
Only part of this genome's gene assignments is listed here.

## Genes
  LOH54_04370: enoyl-ACP reductase [K00076; EC 1.1.1.159]

The pathway described above: Secondary bile acid biosynthesis - Thiomicrolovo sulfuroxydans
KEGG pathway tsul00121
Class: Metabolism > Lipid metabolism

The secondary bile acids are derived from the primary bile acids by the enzymatic action of intestinal bacteria through the process of deconjugation and dehydroxylation. The secondary bile acids in humans include deoxycholic acid and lithocholic acid, formed from the 7alpha-dehydroxylation of cholic acid and chenodeoxycholic acid, respectively.
